FMN biosynthesis in Hyaloscypha bicolor E

Class: Cofactor biosynthesis. Proteins placed by automatic annotation (unreviewed entries).

Sub-pathway: FMN from riboflavin (ATP route)
Step 1 of 1: riboflavin kinase (EC 2.7.1.26). Genes: K444DRAFT_581805 (A0A2J6TRD4)
  riboflavin + ATP = FMN + ADP + H(+) [RHEA:14357]
